Aliivibrio_finisterrensis_MAG_01__testmultiplegenomes_RAST_fbamodel_SEED_model (TheMEMOLab/SalmonMicrobialGenomeAtlas_SMGA): Pentose phosphate pathway
Organism: Aliivibrio finisterrensis
10 reactions and 10 genes.
The model file names no subsystems; reactions are grouped by the subsystem or pathway that their identifiers have in BiGG, VMH, KEGG or MetaCyc, so a group may be only a fragment of its pathway.

1. 2 dehydro 3 deoxy D gluconate 6 phosphate D glyceraldehyde 3 phosphate lyase (rxn03884_c0), EC 4.1.2.-, 4.1.2.14
   2-Keto-3-deoxy-6-phosphogluconate → Pyruvate + Glyceraldehyde3-phosphate  (cytosol_0)
   Genes: Aliivibrio_finisterrensis_MAG_01__testmultiplegenomes.RAST.CDS.430

2. sedoheptulose 7 phosphate D glyceraldehyde 3 phosphate glyceronetransferase (rxn01333_c0), EC 2.2.1.2
   Glyceraldehyde3-phosphate + Sedoheptulose7-phosphate ⇌ D-fructose-6-phosphate + D-Erythrose4-phosphate  (cytosol_0)
   Genes: Aliivibrio_finisterrensis_MAG_01__testmultiplegenomes.RAST.CDS.1038

3. Sedoheptulose 7 phosphate D glyceraldehyde 3 phosphate glycolaldehyde transferase (rxn01200_c0), EC 2.2.1.1
   Glyceraldehyde3-phosphate + Sedoheptulose7-phosphate ⇌ ribose-5-phosphate + D-Xylulose5-phosphate  (cytosol_0)
   Genes: Aliivibrio_finisterrensis_MAG_01__testmultiplegenomes.RAST.CDS.1039 or Aliivibrio_finisterrensis_MAG_01__testmultiplegenomes.RAST.CDS.938

4. D ribose 5 phosphate aldose ketose isomerase (rxn00777_c0), EC 5.3.1.6
   ribose-5-phosphate ⇌ D-Ribulose5-phosphate  (cytosol_0)
   Genes: Aliivibrio_finisterrensis_MAG_01__testmultiplegenomes.RAST.CDS.216

5. D-Ribulose-5-phosphate 3-epimerase (rxn01116_c0), EC 5.1.3.1
   D-Ribulose5-phosphate ⇌ D-Xylulose5-phosphate  (cytosol_0)
   Genes: Aliivibrio_finisterrensis_MAG_01__testmultiplegenomes.RAST.CDS.1406

6. ATP D ribose 5 phosphate diphosphotransferase (rxn00770_c0), EC 2.7.6.1
   ATP + ribose-5-phosphate ⇌ AMP + H+ + PRPP  (cytosol_0)
   Genes: Aliivibrio_finisterrensis_MAG_01__testmultiplegenomes.RAST.CDS.557

7. D-Ribose 1,5-phosphomutase (rxn00778_c0), EC 5.4.2.2, 5.4.2.7
   Ribose 1-phosphate ⇌ ribose-5-phosphate  (cytosol_0)
   Genes: Aliivibrio_finisterrensis_MAG_01__testmultiplegenomes.RAST.CDS.926

8. 2 deoxy D ribose 5 phosphate acetaldehyde lyase D glyceraldehyde 3 phosphate forming (rxn00784_c0), EC 4.1.2.4
   deoxyribose-5-phosphate ⇌ Acetaldehyde + Glyceraldehyde3-phosphate  (cytosol_0)
   Genes: Aliivibrio_finisterrensis_MAG_01__testmultiplegenomes.RAST.CDS.928

9. 6-Phospho-D-gluconate:NADP+ 2-oxidoreductase (decarboxylating) (rxn01115_c0), EC 1.1.1.351, 1.1.1.44
   NADP + 6-Phospho-D-gluconate → NADPH + CO2 + D-Ribulose5-phosphate  (cytosol_0)
   Genes: Aliivibrio_finisterrensis_MAG_01__testmultiplegenomes.RAST.CDS.1347 or Aliivibrio_finisterrensis_MAG_01__testmultiplegenomes.RAST.CDS.1347

10. 2-Deoxy-D-ribose 1-phosphate 1,5-phosphomutase (rxn01986_c0), EC 5.4.2.7
   deoxyribose-1-phosphate ⇌ deoxyribose-5-phosphate  (cytosol_0)
   Genes: Aliivibrio_finisterrensis_MAG_01__testmultiplegenomes.RAST.CDS.926